Type III secretion system in Naasia aerilata NBRC 108725

Genome GCF_030296595.1 (Actinomycetota); 2 of 37 orthologous groups present.

- SctL, Flagellar biosynthesis/Type III secretion system stator protein FliH/YscL/OrgB/HrpE, SctL family (COG1317): QUE51_RS04855 (WP_286278497.1, 197 aa)
- SctQ, Flagellar biosynthesis/Type III secretion system protein FliN/YscQ/SpaO/HrcQ, SctQ family (COG1886): QUE51_RS04800 (WP_286278480.1, 234 aa)
Not found in this genome: FlgN (COG3418), MltE (COG0741), LcrH (COG6021), LcrQ (COG6030), SctA (COG6009), SctB (COG6010), SctD (COG6011), SctE (COG5613), SctF (COG6012), SctG (COG3126), SctI (COG6013), SctJ (COG4669), SctK (COG6014), SctN (COG1157), SctO (COG6015), SctP (COG6016), SctR (COG4790), SctS (COG4794), SctT (COG4791), SctU (COG4792), SctV (COG4789), SctW (COG6017), SycN (COG6023), TyeA (COG6024), YlqH (COG2257), YopE (COG6025), YopH (COG5599), YopM (COG4886), YopP (COG6026), YopR (COG6028), YopT (COG6029), YscB (COG6020), YscE (COG6019), YscG (COG6018), YscX (COG6022)
